L-tyrosine biosynthesis in Paenibacillus anaericanus

Class: Amino-acid biosynthesis. Proteins placed by automatic annotation (unreviewed entries).

Sub-pathway: (4-hydroxyphenyl)pyruvate from prephenate (NAD(+) route)
Step 1 of 1: prephenate dehydrogenase (EC 1.3.1.12). Genes: EJP82_04565 (A0A3S1DRS3)
  prephenate + NAD(+) = 3-(4-hydroxyphenyl)pyruvate + CO2 + NADH [RHEA:13869]
